Pathway: Monobactam biosynthesis - Agromyces larvae
KEGG pathway alav00261
Organism: Agromyces larvae (Prokaryotes > Bacteria > Actinomycetota > Agromyces)
Derived from the reference map by orthology, which does not show that the pathway is active here.
Class: Metabolism > Biosynthesis of other secondary metabolites

[Reactions]
- L-Aspartate => 4-Phospho-L-aspartate. ATP + L-Aspartate <=> ADP + 4-Phospho-L-aspartate (R00480, EC 2.7.2.4). Catalysed by aspartate kinase: MTO99_00360.
- Sulfate => Adenylyl sulfate. ATP + Sulfate <=> Diphosphate + Adenylyl sulfate (R00529, EC 2.7.7.4). Catalysed by sulfate adenylyltransferase subunit 1: MTO99_13905; sulfate adenylyltransferase subunit 2: cysD (MTO99_13900).
- Pyruvate + L-Aspartate 4-semialdehyde => (2S,4S)-4-Hydroxy-2,3,4,5-tetrahydrodipicolinate. L-Aspartate 4-semialdehyde + Pyruvate <=> (2S,4S)-4-Hydroxy-2,3,4,5-tetrahydrodipicolinate + H2O (R10147, EC 4.3.3.7). Catalysed by 4-hydroxy-tetrahydrodipicolinate synthase: dapA (MTO99_02855).
- (2S,4S)-4-Hydroxy-2,3,4,5-tetrahydrodipicolinate => 2,3,4,5-Tetrahydrodipicolinate. 2,3,4,5-Tetrahydrodipicolinate + NAD+ + H2O <=> (2S,4S)-4-Hydroxy-2,3,4,5-tetrahydrodipicolinate + NADH + H+ (R04198, EC 1.17.1.8). Catalysed by 4-hydroxy-tetrahydrodipicolinate reductase: dapB (MTO99_02810).
- (2S,4S)-4-Hydroxy-2,3,4,5-tetrahydrodipicolinate => 2,3,4,5-Tetrahydrodipicolinate. 2,3,4,5-Tetrahydrodipicolinate + NADP+ + H2O <=> (2S,4S)-4-Hydroxy-2,3,4,5-tetrahydrodipicolinate + NADPH + H+ (R04199, EC 1.17.1.8). Catalysed by 4-hydroxy-tetrahydrodipicolinate reductase: dapB.

[Other genes on the map]
- MTO99_00365: aspartate-semialdehyde dehydrogenase [K00133; EC 1.2.1.11]
